L-threonine biosynthesis in Lactobacillus helveticus CIRM-BIA 953

Class: Amino-acid biosynthesis. Proteins placed by automatic annotation (unreviewed entries).

Sub-pathway: L-threonine from L-aspartate
Step 1 of 5: aspartate kinase (EC 2.7.2.4). Genes: LHCIRMBIA953_00949 (U4QGI2)
  L-aspartate + ATP = 4-phospho-L-aspartate + ADP [RHEA:23776]
Step 2 of 5: aspartate-semialdehyde dehydrogenase (EC 1.2.1.11). Genes: asd (LHCIRMBIA953_00956, U4QCH4)
  L-aspartate 4-semialdehyde + phosphate + NADP(+) = 4-phospho-L-aspartate + NADPH + H(+) [RHEA:24284]
Step 3 of 5: homoserine dehydrogenase (EC 1.1.1.3). Genes: LHCIRMBIA953_02382 (U4QDU4)
  L-homoserine + NADP(+) = L-aspartate 4-semialdehyde + NADPH + H(+) [RHEA:15761]
Step 4 of 5: homoserine kinase (EC 2.7.1.39). Genes: thrB (LHCIRMBIA953_02384, U4Q9V6)
  L-homoserine + ATP = O-phospho-L-homoserine + ADP + H(+) [RHEA:13985]
